Organism: Lotus japonicus
Source: MapMan bin assignment (MapMan store resource 543)

Genes assigned to this bin (1):
- lotjagi1g1v0237700

MapMan bin: Protein homeostasis > ubiquitin-proteasome system > 26S proteasome > 20S core particle > beta-type components > component beta type-5
Identifier: 19.2.5.1.2.5
Parent bin: Protein homeostasis > ubiquitin-proteasome system > 26S proteasome > 20S core particle > beta-type components
